Organism: Fibroporia radiculosa. Proteins placed by automatic annotation (unreviewed entries).

Member: ribonucleoside-diphosphate reductase (EC 1.17.4.1). Genes: FIBRA_07134 (J4I078)
  a 2'-deoxyribonucleoside 5'-diphosphate + [thioredoxin]-disulfide + H2O = a ribonucleoside 5'-diphosphate + [thioredoxin]-dithiol [RHEA:23252]

Pathway: DNA replication (genetic information processing) in Fibroporia radiculosa.
